# Vesicle trafficking > post-Golgi trafficking > target membrane fusion > membrane fusion complexes > R-type SNARE longin components > YKT6-group component

Organism: Schrenkiella parvula
Source: MapMan bin assignment (PLAZA 5.0)

Genes assigned to this bin (1):
- Sp6g19730

Identifier: 22.3.5.1.5.2
Parent bin: Vesicle trafficking > post-Golgi trafficking > target membrane fusion > membrane fusion complexes > R-type SNARE longin components
